MapMan bin: Protein modification > methylation > type-I arginine N-methyltransferase (PRMT10)
Species: Panicum hallii
Database: MapMan bin assignment (PLAZA 5.0)
Identifier: 18.10.2
Parent bin: Protein modification > methylation

Genes assigned to this bin (1):
- Pahal.4G331000
